One subsystem of Path2Models BMID000000141880, a genome-scale metabolic model of Mycobacterium ulcerans (strain Agy99): 1 reaction and 2 genes.
The model assigns no subsystems; reactions are grouped by the KEGG pathway of their KEGG reaction, so a group may be only a fragment of its pathway. Arrows are two-way because the pipeline did not curate directions.

1. dTDPglucose 4,6-hydro-lyase, EC 4.2.1.46
   H2O + dTDP-4-dehydro-6-deoxy-alpha-D-glucose <=> dTDP-alpha-D-glucose  (intracellular)
   Genes: MUL_0840 or MetaCyc_GCUY_1027_MONOMER

Genes: MUL_0840, MetaCyc_GCUY_1027_MONOMER

Subsystem: Biosynthesis of vancomycin group antibiotics